ABC transporters - Fusobacterium necrophorum subsp. funduliforme
KEGG pathway fnf02010
Organism: Fusobacterium necrophorum subsp. funduliforme (Prokaryotes > Bacteria > Fusobacteriota > Fusobacterium)
The steps and any description are KEGG's general ones. This genome's genes are matched to them by orthology.
Class: Environmental Information Processing > Membrane transport

Interactions and regulation (reference wiring, genes placed by orthology)
  Key: -> activation, -| inhibition, => induced expression, =| repressed expression, --- binding, -+- dissociation, ..> indirect effect, -/- lost interaction, ... state change.
  Orthophosphate is linked to the complex of pstB + pstA + pstC + BSQ88_01285 [pstS] (relation type not given)
  Spermidine/Putrescine is linked to the complex of BSQ88_05680 [potA] + BSQ88_05675 [potB] + BSQ88_05670 [potC] + BSQ88_05195 [potD] (relation type not given)
  Thiamine is linked to the complex of BSQ88_01105 [thiP] + BSQ88_02785 [thiB] (relation type not given)
  Fe3+ is linked to the complex of BSQ88_01205 [afuC] + BSQ88_01200 [afuB] + BSQ88_01210 [afuA] (relation type not given)
  Lipoprotein is linked to the complex of BSQ88_05905 [lolD] + BSQ88_05910 [lolC_E_F] (relation type not given)
  L-Arginine/L-Lysine/L-Histidine is linked to the complex of BSQ88_00790 [artP]/BSQ88_04140 [artP] + BSQ88_04150 [artQ] + BSQ88_04145 [artR] (relation type not given)
  Lipopolysaccharide is linked to the complex of lptB + BSQ88_00740 [lptG] + BSQ88_00735 [lptF] (relation type not given)
  Maltose/Maltodextrin is linked to BSQ88_05545 [msmX] (relation type not given)
  Betaine/Choline/L-Proline is linked to the complex of BSQ88_02415 [proV] + BSQ88_02420 [proW] (relation type not given)
  Betaine/Choline/L-Proline is linked to the complex of BSQ88_02845 [opuA] + BSQ88_02850 [opuC] (relation type not given)
  Galactose oligosaccharide/Cyclomaltodextrin/Maltodextrin is linked to BSQ88_05545 [msmX] (relation type not given)
  L-Valine/L-Leucine/L-Isoleucine is linked to the complex of BSQ88_08480 [livF] + BSQ88_08475 [livG] + BSQ88_08470 [livM] + BSQ88_08465 [livH] + BSQ88_08460 [livK] (relation type not given)
  Melibiose/Raffinose/Isomaltotriose is linked to BSQ88_05545 [msmX] (relation type not given)
  Mannitol/D-Sorbitol is linked to BSQ88_05545 [msmX] (relation type not given)
  D-Methionine is linked to the complex of BSQ88_00875 [metN] + BSQ88_00870 [metI] + BSQ88_00865 [metQ] (relation type not given)
  Sucrose/Maltose/alpha,alpha-Trehalose is linked to BSQ88_05545 [msmX] (relation type not given)
  Cellobiose is linked to BSQ88_05545 [msmX] (relation type not given)
  alpha-1,5-L-Arabinobiose/alpha-1,5-L-Arabinotriose/alpha-1,5-L-Arabinotetraose is linked to BSQ88_05545 [msmX] (relation type not given)
  Chitobiose is linked to BSQ88_05545 [msmX] (relation type not given)
  D-Glucose/D-Mannose is linked to BSQ88_05545 [msmX] (relation type not given)
  Zinc cation is linked to the complex of BSQ88_00840 [znuC]/BSQ88_04095 [znuC] + BSQ88_00845 [znuB]/BSQ88_04100 [znuB] + BSQ88_00835 [znuA]/BSQ88_04090 [znuA] (relation type not given)
  Methyl beta-D-galactoside is linked to the complex of mglA + mglC + mglB (relation type not given)
  Nickel is linked to BSQ88_08555 [cbiK] (relation type not given)
  Biotin is linked to BSQ88_04815 [ecfT] (relation type not given)

Genes
  BSQ88_01210: extracellular solute-binding protein [K02012]
  BSQ88_01200: iron ABC transporter permease [K02011]
  BSQ88_01205: ABC transporter ATP-binding protein [K02010; EC 7.2.2.7]
  BSQ88_02785: thiamine ABC transporter substrate-binding protein [K02064]
  BSQ88_01105: iron ABC transporter permease [K02063]
  BSQ88_05195: extracellular solute-binding protein [K11069]
  BSQ88_05670: ABC transporter permease [K11070]
  BSQ88_05675: ABC transporter permease [K11071]
  BSQ88_05680: ABC transporter ATP-binding protein [K11072; EC 7.6.2.11]
  BSQ88_02420: ABC transporter permease subunit [K02001]
  BSQ88_02415: glycine betaine/L-proline ABC transporter ATP-binding protein [K02000; EC 7.6.2.9]
  BSQ88_02850: ABC transporter permease/substrate-binding protein [K05845]
  BSQ88_02845: ABC transporter ATP-binding protein [K05847; EC 7.6.2.9]
  BSQ88_05545: ATP-binding cassette domain-containing protein [K10112; EC 7.5.2.-]
  mglB (BSQ88_01420): galactose/glucose ABC transporter substrate-binding protein MglB [K10540]
  mglC (BSQ88_01430): galactose/methyl galactoside ABC transporter permease MglC [K10541]
  mglA (BSQ88_01425): galactose/methyl galactoside ABC transporter ATP-binding protein MglA [K10542; EC 7.5.2.11]
  BSQ88_01285: phosphate ABC transporter substrate-binding protein [K02040]
  pstC (BSQ88_01290): phosphate ABC transporter permease subunit PstC [K02037]
  pstA (BSQ88_01295): phosphate ABC transporter permease PstA [K02038]
  pstB (BSQ88_01300): phosphate ABC transporter ATP-binding protein [K02036; EC 7.3.2.1]
  BSQ88_00790: basic amino acid ABC transporter substrate-binding protein [K23059]
  BSQ88_04140: basic amino acid ABC transporter substrate-binding protein [K23059]
  BSQ88_04150: amino acid ABC transporter permease [K17077]
  BSQ88_04145: amino acid ABC transporter ATP-binding protein [K23060; EC 7.4.2.1]
  BSQ88_08460: ABC transporter substrate-binding protein [K01999]
  BSQ88_08465: branched-chain amino acid ABC transporter permease [K01997]
  BSQ88_08470: branched-chain amino acid ABC transporter permease [K01998]
  BSQ88_08475: ABC transporter ATP-binding protein [K01995]
  BSQ88_08480: ABC transporter ATP-binding protein [K01996]
  BSQ88_00865: ABC transporter substrate-binding protein [K02073]
  BSQ88_00870: ABC transporter permease [K02072]
  BSQ88_00875: ATP-binding cassette domain-containing protein [K02071]
  BSQ88_00835: ABC transporter substrate-binding protein [K09815]
  BSQ88_04090: ABC transporter substrate-binding protein [K09815]
  BSQ88_00845: metal ABC transporter permease [K09816]
  BSQ88_04100: metal ABC transporter permease [K09816]
  BSQ88_00840: ATP-binding cassette domain-containing protein [K09817; EC 7.2.2.20]
  BSQ88_04095: metal ABC transporter ATP-binding protein [K09817; EC 7.2.2.20]
  BSQ88_08555: DUF4198 domain-containing protein [K10094]
  BSQ88_04815: energy-coupling factor transporter transmembrane protein EcfT [K16785]
  BSQ88_05910: ABC transporter permease [K09808]
  BSQ88_05905: ABC transporter ATP-binding protein [K09810; EC 7.6.2.-]
  BSQ88_00735: YjgP/YjgQ family permease [K07091]
  BSQ88_00740: YjgP/YjgQ family permease [K11720]
  lptB (BSQ88_00695): LPS export ABC transporter ATP-binding protein [K06861; EC 7.5.2.5]
  BSQ88_09515: cell division protein FtsX [K09811]
  BSQ88_03435: ABC transporter ATP-binding protein [K14698; EC 7.-.-.-]
  BSQ88_04775: ABC transporter ATP-binding protein [K14698; EC 7.-.-.-]
  BSQ88_04830: ABC transporter ATP-binding protein [K14698; EC 7.-.-.-]
  BSQ88_03440: ABC transporter ATP-binding protein [K14699; EC 7.-.-.-]
  BSQ88_04780: ABC transporter ATP-binding protein [K14699; EC 7.-.-.-]
  BSQ88_04825: ABC transporter ATP-binding protein [K14699; EC 7.-.-.-]
  BSQ88_05030: ABC transporter ATP-binding protein [K16012]
  BSQ88_05035: ATP-binding cassette domain-containing protein [K16013]
